# Protein biosynthesis > ribosome biogenesis > small ribosomal subunit (SSU) > SSU processome > pre-40S ribosomal subunit nuclear assembly > UtpB module

Organism: Oryza sativa ssp. japonica
Source: MapMan bin assignment (PLAZA 5.0)

Protein biosynthesis > ribosome biogenesis > small ribosomal subunit (SSU) > SSU processome > pre-40S ribosomal subunit nuclear assembly > UtpB module > assembly factor (UTP18) (1):
LOC4343836

Protein biosynthesis > ribosome biogenesis > small ribosomal subunit (SSU) > SSU processome > pre-40S ribosomal subunit nuclear assembly > UtpB module > assembly factor (UTP21) (1):
- LOC9270402 (U3 small nucleolar RNA-associated protein 21 homolog)

Protein biosynthesis > ribosome biogenesis > small ribosomal subunit (SSU) > SSU processome > pre-40S ribosomal subunit nuclear assembly > UtpB module > assembly factor (UTP12) (1):
LOC4331644

Protein biosynthesis > ribosome biogenesis > small ribosomal subunit (SSU) > SSU processome > pre-40S ribosomal subunit nuclear assembly > UtpB module > assembly factor (TOZ) (1):
- LOC4336833 (protein TORMOZ EMBRYO DEFECTIVE)

Protein biosynthesis > ribosome biogenesis > small ribosomal subunit (SSU) > SSU processome > pre-40S ribosomal subunit nuclear assembly > UtpB module > assembly factor (PWP2/UTP1) (1):
- LOC4339341 (periodic tryptophan protein 2)

Protein biosynthesis > ribosome biogenesis > small ribosomal subunit (SSU) > SSU processome > pre-40S ribosomal subunit nuclear assembly > UtpB module > assembly factor (UTP6) (1):
LOC4328001

Identifier: 17.1.3.2.1.3
Parent bin: Protein biosynthesis > ribosome biogenesis > small ribosomal subunit (SSU) > SSU processome > pre-40S ribosomal subunit nuclear assembly
Child terms with annotated genes: Protein biosynthesis > ribosome biogenesis > small ribosomal subunit (SSU) > SSU processome > pre-40S ribosomal subunit nuclear assembly > UtpB module > assembly factor (UTP18) (1); Protein biosynthesis > ribosome biogenesis > small ribosomal subunit (SSU) > SSU processome > pre-40S ribosomal subunit nuclear assembly > UtpB module > assembly factor (UTP21) (1); Protein biosynthesis > ribosome biogenesis > small ribosomal subunit (SSU) > SSU processome > pre-40S ribosomal subunit nuclear assembly > UtpB module > assembly factor (UTP12) (1); Protein biosynthesis > ribosome biogenesis > small ribosomal subunit (SSU) > SSU processome > pre-40S ribosomal subunit nuclear assembly > UtpB module > assembly factor (TOZ) (1); Protein biosynthesis > ribosome biogenesis > small ribosomal subunit (SSU) > SSU processome > pre-40S ribosomal subunit nuclear assembly > UtpB module > assembly factor (PWP2/UTP1) (1); Protein biosynthesis > ribosome biogenesis > small ribosomal subunit (SSU) > SSU processome > pre-40S ribosomal subunit nuclear assembly > UtpB module > assembly factor (UTP6) (1)
